# Protein homeostasis > protein quality control > ER Quality Control (ERQC) machinery > calnexin/calreticulin chaperone system > CNX-CRT cycle > lectin chaperone (CNX)

Organism: Lupinus albus
Source: MapMan bin assignment (PLAZA 5.0)

Genes assigned to this bin (3):
- Lalb_Chr08g0237621
- Lalb_Chr13g0296901
- Lalb_Chr12g0202621

Identifier: 19.1.1.1.1.1
Parent bin: Protein homeostasis > protein quality control > ER Quality Control (ERQC) machinery > calnexin/calreticulin chaperone system > CNX-CRT cycle
